Organism: Setaria viridis
Source: MapMan bin assignment (PLAZA 5.0)

Subunit XPD (1):
LOC117848211

Subunit SSL1 (1):
- LOC117865285 (general transcription factor IIH subunit 2)

Subunit SSL2/XPB (3):
Sevir.5G281732, LOC117862425, Sevir.5G281666

Subunit TFB1 (2):
LOC117860606 LOC117861326

Subunit TFB2 (1):
LOC117860844

Subunit TFB4 (1):
LOC117852578

Subunit TFB5 (2):
LOC117847226, LOC140222378

MapMan bin: DNA damage response > nucleotide excision repair (NER) > multi-functional TFIIh complex > core module
Identifier: 14.6.3.2
Parent bin: DNA damage response > nucleotide excision repair (NER) > multi-functional TFIIh complex
Child terms with annotated genes: DNA damage response > nucleotide excision repair (NER) > multi-functional TFIIh complex > core module > subunit XPD (1); DNA damage response > nucleotide excision repair (NER) > multi-functional TFIIh complex > core module > subunit SSL1 (1); DNA damage response > nucleotide excision repair (NER) > multi-functional TFIIh complex > core module > subunit SSL2/XPB (3); DNA damage response > nucleotide excision repair (NER) > multi-functional TFIIh complex > core module > subunit TFB1 (2); DNA damage response > nucleotide excision repair (NER) > multi-functional TFIIh complex > core module > subunit TFB2 (1); DNA damage response > nucleotide excision repair (NER) > multi-functional TFIIh complex > core module > subunit TFB4 (1); DNA damage response > nucleotide excision repair (NER) > multi-functional TFIIh complex > core module > subunit TFB5 (2)
